L-alanine degradation via dehydrogenase pathway in Alicyclobacillus sacchari

Class: Amino-acid degradation. Proteins placed by automatic annotation (unreviewed entries).

Sub-pathway: NH(3) and pyruvate from L-alanine
Step 1 of 1: alanine dehydrogenase (EC 1.4.1.1). Genes: C7445_10482 (A0A4V6QD29)
  L-alanine + NAD(+) + H2O = pyruvate + NH4(+) + NADH + H(+) [RHEA:18405]
